Lipoprotein biosynthesis (signal peptide cleavage) in Flavimobilis soli

Class: Protein modification. Proteins placed by automatic annotation (unreviewed entries).

Other members. Genes: lspA (ATL41_0571, A0A2A9EBD7)
